A KEGG organism pathway
Organism: Panulirus ornatus (ornate spiny lobster) (Eukaryotes > Animals > other Arthropods > Crustaceans)
Derived from the reference map by orthology, which does not show that the pathway is active here.
Only part of this genome's gene assignments is listed here.

[Reactions]
* Tn antigen => Thomsen-Friedenreich antigen. UDP-D-galactose + Tn antigen <=> UDP + Thomsen-Friedenreich antigen (R05908, EC 2.4.1.122). Catalysed by glycoprotein-N-acetylgalactosamine 3-beta-galactosyltransferase: 139752597, 139753869, 139765689, 139767360.

This pathway is Mucin type O-glycan biosynthesis - Panulirus ornatus (ornate spiny lobster).
KEGG pathway porn00512
Class: Metabolism > Glycan biosynthesis and metabolism
